Alanine and Aspartate Metabolism in Lactobacillus diolivorans DSM 14421
Subsystem of EMBL GEMs Lactobacillus diolivorans DSM 14421, a genome-scale metabolic model of Lactobacillus diolivorans DSM 14421. It holds 5 reactions and 8 genes.
The model file names no subsystems; reactions are grouped by the subsystem or pathway that their identifiers have in BiGG, VMH, KEGG or MetaCyc, so a group may be only a fragment of its pathway.

- L-Alanine <-> D-Alanine in the cytosol. Alanine racemase (EC 5.1.1.1), encoded by WP_057866380.1.
- L-Asparagine + H2O -> L-Aspartate + Ammonium in the cytosol. L-asparaginase (EC 3.5.1.38), encoded by WP_057866032.1.
- L-Aspartate + ATP + L-Glutamine + H2O -> AMP + L-Asparagine + L-Glutamate + H+ + Diphosphate in the cytosol. Asparagine synthase (glutamine-hydrolysing) (EC 6.3.5.4), encoded by purF [WP_057865206_1] or WP_057865503.1.
- 2-Oxoglutarate + L-Aspartate <-> L-Glutamate + Oxaloacetate in the cytosol. Aspartate transaminase (EC 2.6.1.1), encoded by WP_057865651.1 or WP_057865934.1 or WP_083485035.1.
- L-Aspartate -> Fumarate + Ammonium in the cytosol. L-aspartase (EC 4.3.1.1), encoded by WP_057865971.1.